MapMan bin: Protein biosynthesis > organelle machinery > mitochondrial ribosome > small ribosomal subunit proteome > component mtRPS18
Species: Acer truncatum
Database: MapMan bin assignment (PLAZA 5.0)
Identifier: 17.7.1.2.16
Parent bin: Protein biosynthesis > organelle machinery > mitochondrial ribosome > small ribosomal subunit proteome

Genes assigned to this bin (2):
- Atru.chr3.4202
- Atru.chr3.4201
